Organism: Ceratophyllum demersum
Source: MapMan bin assignment (PLAZA 5.0)

Genes assigned to this bin (2):
- CDE02G2276
- CDE08G1679

MapMan bin: Protein modification > phosphorylation > TKL protein kinase superfamily > protein kinase (RKF3)
Identifier: 18.4.1.23
Parent bin: Protein modification > phosphorylation > TKL protein kinase superfamily
